YL32 (AGStecher/OMM12-Resource): indole-3-acetate biosynthesis III (bacteria)
Organism: Enterocloster clostridioformis
8 reactions and 1 gene.

- H2O + Acetamide => NH3 + Acetate in the cytosol. Acetamide amidohydrolase (EC 3.5.1.4), encoded by QQQ99284_1. KEGG R00321; MetaNetX MNXR95815.
- H2O + H+ + 2-Phenylacetamide => NH3 + PACT in the cytosol. 2-phenylacetamide amidohydrolase (EC 3.5.1.4), encoded by QQQ99284_1. KEGG R02540; MetaNetX MNXR95813.
- H2O + Indole-3-acetamide => NH3 + Indoleacetate in the cytosol. Indole-3-acetamide amidohydrolase (EC 3.5.1.4), encoded by QQQ99284_1. KEGG R03096; MetaNetX MNXR95814.
- H2O + 4-Guanidinobutanamide => NH3 + 4-Guanidinobutanoate in the cytosol. 4-Guanidinobutanamide amidohydrolase (EC 3.5.1.4), encoded by QQQ99284_1. KEGG R03180; MetaNetX MNXR95812.
- H2O + Acrylamide => NH3 + Acrylate in the cytosol. AMID5 (EC 3.5.1.4), encoded by QQQ99284_1. KEGG R05551; MetaNetX MNXR95816.
- H2O + Benzamide => NH3 + Benzoate in the cytosol. Acylamide aminohydrolase (EC 3.5.1.4), encoded by QQQ99284_1. KEGG R05590; MetaNetX MNXR109702.
- H2O + Monocarboxylic acid amide => NH3 + Carboxylic acid in the cytosol. Monocarboxylic acid amide amidohydrolase (EC 3.5.1.4), encoded by QQQ99284_1. KEGG R03909; MetaNetX MNXR108518.
- H2O + Nicotinamide => NH3 + Niacin in the cytosol. Nicotinamidase (EC 3.5.1.4), encoded by QQQ99284_1.